Carbohydrate metabolism > starch metabolism > degradation > hydrolysis and phosphorolysis > plastidial glucanotransferase (DPE1)
Triticum turgidum, MapMan bin assignment (PLAZA 5.0)

Identifier: 3.2.3.3.3
Parent bin: Carbohydrate metabolism > starch metabolism > degradation > hydrolysis and phosphorolysis

Genes assigned to this bin (2):
- TRITD2Av1G048150
- TRITD2Bv1G061150
